# RNA processing > pre-mRNA splicing > U12-type-intron-specific minor spliceosome > splicing factor (RBM48)

Organism: Helianthus annuus
Source: MapMan bin assignment (PLAZA 5.0)

Genes assigned to this bin (1):
- HanXRQChr12g0371541

Identifier: 16.2.4.4
Parent bin: RNA processing > pre-mRNA splicing > U12-type-intron-specific minor spliceosome
